A KEGG organism pathway
Organism: Rhodobacterales bacterium HKCCA1288 (Prokaryotes > Bacteria > Alphaproteobacteria > unclassified Rhodobacterales)
Derived from the reference map by orthology, which does not show that the pathway is active here.

## Interactions and regulation (reference wiring, genes placed by orthology)
- Key: -> activation, -| inhibition, => induced expression, =| repressed expression, --- binding, -+- dissociation, ..> indirect effect, -/- lost interaction, ... state change.
- Orthophosphate is linked to I3V23_02655 [phoR] (relation type not given)
- I3V23_02655 [phoR] -> phoB (phosphorylation)
- Potassium cation is linked to I3V23_00965 [envZ] (relation type not given)
- I3V23_00965 [envZ] -> I3V23_10195 [ompR] (phosphorylation)
- I3V23_07560 [tctE] -> I3V23_07555 [tctD] (phosphorylation)
- I3V23_07555 [tctD] => I3V23_07540 [tctA]; I3V23_07545 [tctB]; I3V23_07550 [tctC]
- I3V23_11345 [glnD] -> I3V23_02400 [glnB]/I3V23_09775 [glnB]
- I3V23_02400 [glnB]/I3V23_09775 [glnB] -> I3V23_02800 [glnL]
- I3V23_02800 [glnL] -> I3V23_02795 [glnG] (phosphorylation)
- I3V23_02795 [glnG] => glnA/I3V23_12000 [glnA]/I3V23_12010 [glnA]
- Nitrogen is linked to I3V23_02800 [glnL] and I3V23_02790 [ntrY] (relation type not given)
- I3V23_02790 [ntrY] -> I3V23_02785 [ntrX] (phosphorylation)
- Succinate/(S)-Malate/L-Aspartate is linked to I3V23_01040 [dctB]/I3V23_04070 [dctB] (relation type not given)
- I3V23_01040 [dctB]/I3V23_04070 [dctB] -> I3V23_04075 [dctD] (phosphorylation)
- the complex of I3V23_01760 [cheA] + I3V23_00900 [mcp] group (I3V23_00900 [mcp], I3V23_01735 [mcp], I3V23_01785 [mcp], I3V23_01880 [mcp], I3V23_11190 [mcp]) + I3V23_01755 [cheW] -> I3V23_01745 [cheY]/I3V23_01765 [cheY]; I3V23_01775 [cheB] (phosphorylation)
- I3V23_01775 [cheB] -| I3V23_00900 [mcp] group (demethylation)
- I3V23_03590 [cckA] -> I3V23_03320 [chpT] (phosphorylation)
- I3V23_03320 [chpT] -> I3V23_01355 [ctrA] (phosphorylation)
- I3V23_00370 [pleD] is linked to 3',5'-Cyclic diGMP (relation type not given)
- I3V23_09820 [regB] -> I3V23_09830 [regA] (phosphorylation)
- I3V23_09830 [regA] => I3V23_09425 [pufM] group (I3V23_09425 [pufM], I3V23_09420 [pufL], I3V23_09415 [pufA], I3V23_09410 [pufB]); puhA; I3V23_02440 [CYC]/I3V23_07205 [CYC]/I3V23_09540 [CYC]; petA; I3V23_08670 [CYTB]; I3V23_08665 [CYC1]; ccoN; ccoO; I3V23_07150 [ccoQ]; ccoP; I3V23_10865 [cydA]; I3V23_10870 [cydB]

## Genes
- I3V23_02655: two-component sensor histidine kinase [K07636; EC 2.7.13.3]
- phoB (I3V23_02685): phosphate regulon transcriptional regulator PhoB [K07657]
- I3V23_02660: substrate-binding domain-containing protein [K02040]
- I3V23_00965: HAMP domain-containing protein [K07638; EC 2.7.13.3]
- I3V23_10195: response regulator [K07659]
- I3V23_12080: Do family serine endopeptidase [K04771; EC 3.4.21.107]
- I3V23_07560: sensor histidine kinase N-terminal domain-containing protein [K07649; EC 2.7.13.3]
- I3V23_07555: response regulator transcription factor [K07774]
- I3V23_07540: tripartite tricarboxylate transporter permease [K07793]
- I3V23_07545: tripartite tricarboxylate transporter TctB family protein [K07794]
- I3V23_07550: tripartite tricarboxylate transporter substrate binding protein [K07795]
- I3V23_03290: COX15/CtaA family protein [K02259; EC 1.17.99.9]
- dnaA (I3V23_10005): chromosomal replication initiator protein DnaA [K02313]
- I3V23_10335: response regulator transcription factor [K14981]
- I3V23_11000: response regulator transcription factor [K07685]
- cpaB (I3V23_11450): Flp pilus assembly protein CpaB [K02279]
- I3V23_11455: type II and III secretion system protein family protein [K02280]
- I3V23_11465: pilus assembly protein CpaE [K02282]
- I3V23_11470: CpaF family protein [K02283; EC 7.4.2.8]
- I3V23_11475: type II secretion system F family protein [K12510]
- I3V23_11480: type II secretion system F family protein [K12511]
- I3V23_11345: [protein-PII] uridylyltransferase [K00990; EC 2.7.7.59]
- I3V23_02400: P-II family nitrogen regulator [K04751]
- I3V23_09775: P-II family nitrogen regulator [K04751]
- I3V23_02800: PAS domain-containing protein [K07708; EC 2.7.13.3]
- I3V23_02795: response regulator [K07712]
- glnA (I3V23_02395): type I glutamate--ammonia ligase [K01915; EC 6.3.1.2]
- I3V23_12000: glutamine synthetase [K01915; EC 6.3.1.2]
- I3V23_12010: glutamine synthetase [K01915; EC 6.3.1.2]
- I3V23_02790: PAS domain-containing sensor histidine kinase [K13598; EC 2.7.13.3]
- I3V23_02785: sigma-54-dependent Fis family transcriptional regulator [K13599]
- I3V23_08435: acetyl-CoA C-acetyltransferase [K00626; EC 2.3.1.9]
- I3V23_01040: sensor histidine kinase [K10125; EC 2.7.13.3]
- I3V23_04070: sensor histidine kinase [K10125; EC 2.7.13.3]
- I3V23_04075: sigma-54-dependent Fis family transcriptional regulator [K10126]
- I3V23_00900: globin-coupled sensor protein [K03406]
- I3V23_01735: methyl-accepting chemotaxis protein [K03406]
- I3V23_01785: Cache 3/Cache 2 fusion domain-containing protein [K03406]
- I3V23_01880: methyl-accepting chemotaxis protein [K03406]
- I3V23_11190: chemotaxis protein [K03406]
- I3V23_01755: chemotaxis protein CheW [K03408]
- I3V23_01760: chemotaxis protein CheA [K03407; EC 2.7.13.3]
- I3V23_01745: response regulator [K03413]
- I3V23_01765: response regulator [K03413]
- I3V23_01775: chemotaxis protein CheB [K03412; EC 3.1.1.61, 3.5.1.44]
- I3V23_00370: diguanylate cyclase [K02488; EC 2.7.7.65]
- I3V23_03590: response regulator [K13587; EC 2.7.13.3]
- I3V23_03320: histidine phosphotransferase [K13588]
- I3V23_01355: response regulator transcription factor [K13584]
- I3V23_09820: ActS/PrrB/RegB family redox-sensitive histidine kinase [K15011; EC 2.7.13.3]
- I3V23_09830: ActR/PrrA/RegA family redox response regulator transcription factor [K15012]
- I3V23_09425: photosynthetic reaction center subunit M [K08929]
- I3V23_09420: photosynthetic reaction center subunit L [K08928]
- I3V23_09415: light-harvesting protein [K08926]
- I3V23_09410: light-harvesting protein [K08927]
- puhA (I3V23_09505): photosynthetic reaction center subunit H [K13991]
- petA (I3V23_08675): ubiquinol-cytochrome c reductase iron-sulfur subunit [K00411; EC 7.1.1.8]
- I3V23_08670: cytochrome b N-terminal domain-containing protein [K00412]
- I3V23_08665: cytochrome c1 [K00413]
- I3V23_02440: c-type cytochrome [K08738]
- I3V23_07205: cytochrome c family protein [K08738]
- I3V23_09540: c-type cytochrome [K08738]
- ccoN (I3V23_07160): cytochrome-c oxidase, cbb3-type subunit I [K00404; EC 7.1.1.9]
- ccoO (I3V23_07155): cytochrome-c oxidase, cbb3-type subunit II [K00405]
- I3V23_07150: cbb3-type cytochrome c oxidase subunit 3 [K00407]
- ccoP (I3V23_07145): cytochrome-c oxidase, cbb3-type subunit III [K00406]
- I3V23_10865: cytochrome ubiquinol oxidase subunit I [K00425; EC 7.1.1.7]
- I3V23_10870: cytochrome d ubiquinol oxidase subunit II [K00426; EC 7.1.1.7]
- I3V23_05085: TolC family outer membrane protein [K12340]
- I3V23_11805: polysaccharide biosynthesis/export family protein [K01991]

Name of this pathway: Two-component system - Rhodobacterales bacterium HKCCA1288
KEGG pathway rbx02020
Class: Environmental Information Processing > Signal transduction
